Organism: Davidia involucrata
Source: MapMan bin assignment (PLAZA 5.0)

Ornithine decarboxylase (2):
Dinv31900, Dinv31901

MapMan bin: Polyamine metabolism > putrescine biosynthesis > cytosolic pathway
Identifier: 8.1.2
Parent bin: Polyamine metabolism > putrescine biosynthesis
Child terms with annotated genes: Polyamine metabolism > putrescine biosynthesis > cytosolic pathway > ornithine decarboxylase (2)
